TCA cycle in Terrisporobacter hibernicus MCA3

Genome GCF_020809405.1 (Clostridia); 5 of 16 orthologous groups present.

- AcnA, Aconitase A (COG1048; EC 4.2.1.3): JW646_RS18085 (WP_228415890.1, 645 aa)
- LeuB, Isocitrate dehydrogenase (COG0473; EC 1.1.1.42): JW646_RS18090 (WP_074916513.1, 330 aa)
- TtdA, Fumarate hydratase class I, N-terminal domain (COG1951; EC 4.2.1.2): JW646_RS04980 (WP_148558402.1, 279 aa)
- FumA, Fumarate hydratase class I, C-terminal domain (COG1838; EC 4.2.1.2): JW646_RS04975 (WP_228416810.1, 184 aa)
- Mdh, Malate dehydrogenase (COG0039; EC 1.1.1.37): JW646_RS06715 (WP_148557185.1, 311 aa), JW646_RS12485 (WP_074914562.1, 314 aa), JW646_RS17890 (WP_228415873.1, 314 aa)
Not found in this genome: GltA (COG0372), AcnB (COG1049), Icd (COG0538), IcdM (COG2838), SucA (COG0567), SucD (COG0074), SucC (COG0045), SdhA (COG1053), SdhB/FrdB (COG0479), FumC (COG0114), AllD (COG2055)
